# Lysine biosynthesis - Pseudomonas zeae
KEGG pathway pze00300
Organism: Pseudomonas zeae (Prokaryotes > Bacteria > other Gammaproteobacteria > Pseudomonas)
The steps and any description are KEGG's general ones. This genome's genes are matched to them by orthology.
Class: Metabolism > Amino acid metabolism

[Lysine biosynthesis, succinyl-DAP pathway, aspartate => lysine (module M00016, complete in this genome)]
(1) L-Aspartate => 4-Phospho-L-aspartate. ATP + L-Aspartate <=> ADP + 4-Phospho-L-aspartate (R00480, EC 2.7.2.4). Catalysed by aspartate kinase: HU754_022585.
(2) 4-Phospho-L-aspartate => L-Aspartate 4-semialdehyde. L-Aspartate 4-semialdehyde + Orthophosphate + NADP+ <=> 4-Phospho-L-aspartate + NADPH + H+ (R02291, EC 1.2.1.11). Catalysed by aspartate-semialdehyde dehydrogenase: asd (HU754_019535).
(3) L-Aspartate 4-semialdehyde => (2S,4S)-4-Hydroxy-2,3,4,5-tetrahydrodipicolinate. L-Aspartate 4-semialdehyde + Pyruvate <=> (2S,4S)-4-Hydroxy-2,3,4,5-tetrahydrodipicolinate + H2O (R10147, EC 4.3.3.7). Catalysed by 4-hydroxy-tetrahydrodipicolinate synthase: HU754_008015, dapA (HU754_008365).
(4) (2S,4S)-4-Hydroxy-2,3,4,5-tetrahydrodipicolinate => 2,3,4,5-Tetrahydrodipicolinate. 2,3,4,5-Tetrahydrodipicolinate + NAD+ + H2O <=> (2S,4S)-4-Hydroxy-2,3,4,5-tetrahydrodipicolinate + NADH + H+ (R04198, EC 1.17.1.8). Catalysed by 4-hydroxy-tetrahydrodipicolinate reductase: dapB (HU754_005265). Alternatively: 2,3,4,5-Tetrahydrodipicolinate + NADP+ + H2O <=> (2S,4S)-4-Hydroxy-2,3,4,5-tetrahydrodipicolinate + NADPH + H+ (R04199, EC 1.17.1.8). Catalysed by 4-hydroxy-tetrahydrodipicolinate reductase: dapB.
(5) 2,3,4,5-Tetrahydrodipicolinate => N-Succinyl-2-L-amino-6-oxoheptanedioate. Succinyl-CoA + 2,3,4,5-Tetrahydrodipicolinate + H2O <=> CoA + N-Succinyl-2-L-amino-6-oxoheptanedioate (R04365, EC 2.3.1.117). Catalysed by 2,3,4,5-tetrahydropyridine-2,6-dicarboxylate N-succinyltransferase: dapD (HU754_007000).
(6) N-Succinyl-2-L-amino-6-oxoheptanedioate <=> N-Succinyl-LL-2,6-diaminoheptanedioate. N-Succinyl-LL-2,6-diaminoheptanedioate + 2-Oxoglutarate <=> N-Succinyl-2-L-amino-6-oxoheptanedioate + L-Glutamate (R04475, EC 2.6.1.17). Catalysed by acetylornithine/N-succinyldiaminopimelate aminotransferase: HU754_024530, HU754_027625; N-succinyldiaminopimelate aminotransferase: dapC (HU754_007015).
(7) N-Succinyl-LL-2,6-diaminoheptanedioate => LL-2,6-Diaminoheptanedioate. N-Succinyl-LL-2,6-diaminoheptanedioate + H2O <=> Succinate + LL-2,6-Diaminoheptanedioate (R02734, EC 3.5.1.18). Catalysed by succinyl-diaminopimelate desuccinylase: dapE (HU754_006975).
(8) LL-2,6-Diaminoheptanedioate <=> meso-2,6-Diaminoheptanedioate (R02735, EC 5.1.1.7). Catalysed by diaminopimelate epimerase: dapF (HU754_018160), HU754_020170, dapF (HU754_029240).
(9) meso-2,6-Diaminoheptanedioate => L-Lysine. meso-2,6-Diaminoheptanedioate <=> L-Lysine + CO2 (R00451, EC 4.1.1.20). Catalysed by diaminopimelate decarboxylase: lysA (HU754_029235).

[Further reactions]
* 2-Oxoadipate <=> L-2-Aminoadipate. L-2-Aminoadipate + 2-Oxoglutarate <=> 2-Oxoadipate + L-Glutamate (R01939, EC 2.6.1.39). Catalysed by 2-aminoadipate transaminase: HU754_010140.
* meso-2,6-Diaminoheptanedioate => UDP-N-acetylmuramoyl-L-alanyl-gamma-D-glutamyl-meso-2,6-diaminopimelate. ATP + UDP-N-acetylmuramoyl-L-alanyl-D-glutamate + meso-2,6-Diaminoheptanedioate <=> ADP + Orthophosphate + UDP-N-acetylmuramoyl-L-alanyl-gamma-D-glutamyl-meso-2,6-diaminopimelate (R02788, EC 6.3.2.13). Catalysed by UDP-N-acetylmuramoyl-L-alanyl-D-glutamate--2,6-diaminopimelate ligase: HU754_024780.
* UDP-N-acetylmuramoyl-L-alanyl-gamma-D-glutamyl-meso-2,6-diaminopimelate => UDP-N-acetylmuramoyl-L-alanyl-D-glutamyl-6-carboxy-L-lysyl-D-alanyl-D-alanine. ATP + UDP-N-acetylmuramoyl-L-alanyl-gamma-D-glutamyl-meso-2,6-diaminopimelate + D-Alanyl-D-alanine <=> ADP + Orthophosphate + UDP-N-acetylmuramoyl-L-alanyl-D-glutamyl-6-carboxy-L-lysyl-D-alanyl-D-alanine (R04617, EC 6.3.2.10). Catalysed by UDP-N-acetylmuramoyl-tripeptide--D-alanyl-D-alanine ligase: HU754_024775.
* L-Homoserine <=> L-Aspartate 4-semialdehyde. L-Homoserine + NAD+ <=> L-Aspartate 4-semialdehyde + NADH + H+ (R01773, EC 1.1.1.3). Catalysed by homoserine dehydrogenase: HU754_006660.
* L-Homoserine <=> L-Aspartate 4-semialdehyde. L-Homoserine + NADP+ <=> L-Aspartate 4-semialdehyde + NADPH + H+ (R01775, EC 1.1.1.3). Catalysed by homoserine dehydrogenase: HU754_006660.

[Modules complete in this genome]
* Lysine biosynthesis, succinyl-DAP pathway, aspartate => lysine (M00016)
